LPS lipid A biosynthesis in Oceanobacillus oncorhynchi

Class: Bacterial outer membrane biogenesis. Proteins placed by automatic annotation (unreviewed entries).

Member: UDP-N-acetylglucosamine diphosphorylase (EC 2.7.7.23); glucosamine-1-phosphate N-acetyltransferase (EC 2.3.1.157). Genes: glmU_1 (BN997_00028, A0A0A1MK55)
  N-acetyl-alpha-D-glucosamine 1-phosphate + UTP + H(+) = UDP-N-acetyl-alpha-D-glucosamine + diphosphate [RHEA:13509]
  alpha-D-glucosamine 1-phosphate + acetyl-CoA = N-acetyl-alpha-D-glucosamine 1-phosphate + CoA + H(+) [RHEA:13725]
